FMN biosynthesis in Methanobrevibacter thaueri

Class: Cofactor biosynthesis. Proteins placed by automatic annotation (unreviewed entries).

Sub-pathway: FMN from riboflavin (CTP route)
Step 1 of 1: CTP-dependent riboflavin kinase (EC 2.7.1.161). Genes: ribK (MBBTH_20420, A0A315XJL3)
  riboflavin + CTP = CDP + FMN + H(+) [RHEA:25021]
